Organism: Halarcobacter anaerophilus. Proteins placed by automatic annotation (unreviewed entries).

Member: preQ1 synthase (EC 1.7.1.13). Genes: queF (CRV06_02780, A0A4Q0Y1F4)
  7-aminomethyl-7-carbaguanine + 2 NADP(+) = 7-cyano-7-carbaguanine + 2 NADPH + 3 H(+) [RHEA:13409]
Member: tRNA-guanosine(34) preQ1 transglycosylase (EC 2.4.2.29). Genes: tgt (CRV06_07760, A0A4Q0XZK3)
  7-aminomethyl-7-carbaguanine + guanosine(34) in tRNA = 7-aminomethyl-7-carbaguanosine(34) in tRNA + guanine [RHEA:24104]
Member: S-adenosylmethionine:tRNA ribosyltransferase-isomerase (EC 2.4.99.17). Genes: queA (CRV06_00270, A0A4V1LQE6)
  7-aminomethyl-7-carbaguanosine(34) in tRNA + S-adenosyl-L-methionine = epoxyqueuosine(34) in tRNA + adenine + L-methionine + 2 H(+) [RHEA:32155]
Member: epoxyqueuosine reductase (EC 1.17.99.6). Genes: queH (CRV06_14515, A0A4Q0XW74)
  epoxyqueuosine(34) in tRNA + AH2 = queuosine(34) in tRNA + A + H2O [RHEA:32159]

Pathway: tRNA-queuosine biosynthesis (trna modification) in Halarcobacter anaerophilus.
